One subsystem of AGORA2 Vibrio furnissii CIP 102972, a genome-scale metabolic model of Vibrio furnissii CIP 102972, version 2.01: 11 reactions and 23 genes.

reaction | equation | compartment | EC | gene rule | PMID
2-dehydro-3-deoxy-6-phosphogalactonate aldolase | 2-Dehydro-3-deoxy-D-galactonate 6-phosphate ⇌ Glyceraldehyde 3-phosphate + Pyruvate | cytosol | 4.1.2.21 | VFA_RS00320 or folB [WP_004723818.1] | -
Tagatose-bisphosphate aldolase | D-Tagatose 1,6-biphosphate ⇌ Dihydroxyacetone phosphate + Glyceraldehyde 3-phosphate | cytosol | 4.1.2.40 | VFA_RS08885 | -
galactose-6-phosphate isomerase | 6-Phospho-D-galactose ⇌ D-Tagatose 6-phosphate | cytosol | 5.3.1.26 | VFA_RS02170 or araA [WP_004724315.1] | -
3-Ketolactose galactohydrolase | 3-Ketolactose + H2O ⇌ 3-Keto-beta-D-galactose + beta D-glucose | cytosol | - | FIU11_RS04565 [WP_004724029.1] or FIU11_RS17220 [WP_004726857.1] or FIU11_RS10900 [WP_004725767.1] or VFA_RS07725 or FIU11_RS09525 [WP_004726158.1] or VFA_RS06340 | -
b-galactosidase | H2O + Lactose → D-Galactose + D-glucose | cytosol | 3.2.1.23 | (FIU11_RS09525 [WP_004726158.1] or VFA_RS07725 or FIU11_RS10900 [WP_004725767.1] or VFA_RS06340 or FIU11_RS17220 [WP_004726857.1] or FIU11_RS04565 [WP_004724029.1]) or (FIU11_RS04565 [WP_004724029.1] or FIU11_RS17220 [WP_004726857.1] or FIU11_RS10900 [WP_004725767.1] or VFA_RS07725 or FIU11_RS09525 [WP_004726158.1] or VFA_RS06340) | -
Galactokinase | ATP + D-Galactose → ADP + D-galactopyranose 1-phosphate + H+ | cytosol | 2.7.1.6 | VFA_RS03205 or galK [WP_014204613.1] | -
Galactose-1-Phosphate Uridylyltransferase | D-galactopyranose 1-phosphate + H+ + UTP ⇌ Diphosphate + UDP-D-galactose(2-) | cytosol | 2.7.7.10, 2.7.7.64 | VFA_RS03210 or FIU11_RS14000 [WP_004724703.1] | -
UDPglucose 4-Epimerase | UDPglucose ⇌ UDP-D-galactose(2-) | cytosol | 5.1.3.2 | VFA_RS03215 or FIU11_RS03670 [WP_004728302.1] or galE [WP_004727798.1] or VFA_RS15475 or galE [WP_004724706.1] | -
UDPglucose-Hexose-1-Phosphate Uridylyltransferase | D-galactopyranose 1-phosphate + UDPglucose ⇌ D-Glucose 1-phosphate + UDP-D-galactose(2-) | cytosol | 2.7.7.12 | - | -
UTP-Glucose-1-Phosphate Uridylyltransferase | D-Glucose 1-phosphate + H+ + UTP ⇌ Diphosphate + UDPglucose | cytosol | 2.7.7.9 | galU [WP_004724089.1] or VFA_RS01050 | -
1,4-Lactone hydroxyacylhydrolase | 1,4-Lactone + H2O ⇌ 4-Hydroxyacid + H+ | cytosol | - | arfB [WP_004727157.1] or pth [WP_004724770.1] | -

Genes: VFA_RS00320, folB, VFA_RS02170, araA, VFA_RS03205, galK, VFA_RS03210, FIU11_RS14000, galU, VFA_RS01050, FIU11_RS04565, FIU11_RS17220, FIU11_RS10900, VFA_RS07725, FIU11_RS09525, VFA_RS06340, arfB, pth, VFA_RS08885, VFA_RS03215, FIU11_RS03670, galE, VFA_RS15475

Subsystem: Galactose metabolism